Organism: Davidia involucrata
Source: MapMan bin assignment (PLAZA 5.0)

FLS2-BAK1 flagellin receptor complex (9):
Dinv02222 Dinv13075 Dinv19503 Dinv24215 Dinv24216 Dinv26020 Dinv30711 Dinv42706 Dinv44714

Protein kinase (2):
Dinv39582, Dinv31929

Protein kinase (2):
Dinv36408, Dinv35771

MapMan bin: External stimuli response > pathogen > pattern-triggered immunity (PTI) network > bacterial elicitor response
Identifier: 26.9.1.1
Parent bin: External stimuli response > pathogen > pattern-triggered immunity (PTI) network
Child terms with annotated genes: External stimuli response > pathogen > pattern-triggered immunity (PTI) network > bacterial elicitor response > FLS2-BAK1 flagellin receptor complex (9); External stimuli response > pathogen > pattern-triggered immunity (PTI) network > bacterial elicitor response > protein kinase (BSK1) (2); External stimuli response > pathogen > pattern-triggered immunity (PTI) network > bacterial elicitor response > protein kinase (PCRK) (2)
